Organism: Cyanidioschyzon merolae
Source: MapMan bin assignment (Mercator4 X4, Ensembl Plants 39)

Genes assigned to this bin (2):
- CYME_CMP215C (copper-transporting ATPase)
- CYME_CMS330C (probable metal-transporting ATPase)

MapMan bin: Solute transport > primary active transport > P-type ATPase superfamily > P1 family > HMA P1B-type heavy metal cation-transporting ATPase
Identifier: 24.1.2.1.1
Parent bin: Solute transport > primary active transport > P-type ATPase superfamily > P1 family
